Cellular respiration > pyruvate oxidation > mitochondrial pyruvate dehydrogenase complex > regulation > pyruvate dehydrogenase kinase
Petunia axillaris, MapMan bin assignment (PLAZA 5.0)

Identifier: 2.2.1.4.1
Parent bin: Cellular respiration > pyruvate oxidation > mitochondrial pyruvate dehydrogenase complex > regulation

Genes assigned to this bin (2):
- Peaxi162Scf00126g01030
- Peaxi162Scf00668g00119
